# Cellular respiration > oxidative phosphorylation > ATP synthase complex > membrane MF0 subcomplex > subunit c

Organism: Ceratophyllum demersum
Source: MapMan bin assignment (PLAZA 5.0)

Genes assigned to this bin (1):
- CDE02G4101

Identifier: 2.4.6.1.3
Parent bin: Cellular respiration > oxidative phosphorylation > ATP synthase complex > membrane MF0 subcomplex
